MapMan bin: Protein modification > phosphorylation > STE protein kinase superfamily > protein kinase (MAP3K-MEKK)
Species: Zoysia japonica ssp. nagirizaki
Database: MapMan bin assignment (PLAZA 5.0)
Identifier: 18.4.2.2
Parent bin: Protein modification > phosphorylation > STE protein kinase superfamily

Genes assigned to this bin (10):
Zjn_sc00002.1.g05070.1.sm.mk, Zjn_sc00011.1.g00860.1.am.mk, Zjn_sc00197.1.g00050.1.sm.mkhc, Zjn_sc00027.1.g02940.1.am.mk, Zjn_sc00084.1.g00280.1.am.mk, Zjn_sc00041.1.g00410.1.am.mk, Zjn_sc00012.1.g02700.1.es.mkhc, Zjn_sc00013.1.g01420.1.sm.mkhc, Zjn_sc00029.1.g03410.1.sm.mkhc, Zjn_sc00004.1.g12440.1.am.mkhc
